# RNA processing > organelle machinery > RNA modification > C-to-U RNA editing > PPR-type RNA editing factor activities > RNA editing factor (MEF35)

Organism: Helianthus annuus
Source: MapMan bin assignment (PLAZA 5.0)

Genes assigned to this bin (1):
- HanXRQChr01g0022121

Identifier: 16.11.3.3.4.25
Parent bin: RNA processing > organelle machinery > RNA modification > C-to-U RNA editing > PPR-type RNA editing factor activities
